Tricarboxylic acid cycle in Pyrobaculum oguniense TE7

Class: Carbohydrate metabolism. Proteins placed by automatic annotation (unreviewed entries).

Sub-pathway: isocitrate from oxaloacetate
Step 1 of 2: citrate synthase (unknown stereospecificity) (EC 2.3.3.16); citrate (Si)-synthase (EC 2.3.3.1). Genes: Pogu_1250 (H6Q8X2), Pogu_2629 (H6QDG6)
  oxaloacetate + acetyl-CoA + H2O = citrate + CoA + H(+) [RHEA:16845]

Sub-pathway: succinate from succinyl-CoA (ligase route)
Step 1 of 1: succinate--CoA ligase (ADP-forming) (EC 6.2.1.5); succinate--CoA ligase (GDP-forming) (EC 6.2.1.4). Genes: sucD (Pogu_0684, H6Q7G7), sucC (Pogu_0685, H6Q7G8)
  succinate + ATP + CoA = succinyl-CoA + ADP + phosphate [RHEA:17661]
  GTP + succinate + CoA = succinyl-CoA + GDP + phosphate [RHEA:22120]
